Lipid metabolism in senescent cells
Rattus norvegicus pathway, WikiPathways WP5149
This pathway was inferred from Homo sapiens pathway WP5149.gpml (WP5149_r134714) with a 100.0% conversion rate.
Classified as: cellular senescence pathway; lipid metabolic pathway

Description of the affected lipid metabolism in senecent cells.

Interactions:
- PUFA => Free PUFA (catalysed by PLA2)
- Free PUFA => Lipid droplets
- Free PUFA => Oxylipin (catalysed by Alox5, Ptgs2)
- Lipid droplets => Free PUFA
- Oxylipin stimulates Slco2a1
- Slco2a1 stimulates AABR07039356.1 (Hrasl1)
- AABR07039356.1 (Hrasl1) stimulates Tp53 [nucleus]
- Tp53 [nucleus] drives transcription or translation of Ptgs2 [nucleus]
- Tp53 [nucleus] drives transcription or translation of Cdkn1a [nucleus]
- Ptgs2 [nucleus] stimulates [Oxylipin biosynthesis]
- Cdkn1a [nucleus] stimulates [Cell cycle arrest]

Genes and proteins (20): Hrasl1, Pla2g3, Ptgs2, Cdkn1a, Slco2a1, Alox5, Tp53, Pla2g2d, Pla2g4a, Pla2g4c, Pla2g4d, Pla2g4e, Pla2g4f, Pla2g5, Pla2g6, Pla2g7, Pla2g10, Pla2g12a, Pla2g12b, Pla2g1b

Metabolites: PUFA, Oxylipin, Free PUFA

Linked pathways: Cell cycle arrest; Oxylipin biosynthesis
Diagram labels: Plasma membrane; SASP Senescence-associated secretory phenotype; Subset PLA2 isozymes; Cytosol
References:
- Wiley CD et al. (2021) The metabolic roots of senescence: mechanisms and opportunities for intervention. Nat Metab. PMID 34663974